L-proline biosynthesis in Rothia nasimurium

Class: Amino-acid biosynthesis. Proteins placed by automatic annotation (unreviewed entries).

Sub-pathway: L-glutamate 5-semialdehyde from L-glutamate
Step 1 of 2: glutamate 5-kinase (EC 2.7.2.11). Genes: proB (A7979_01015, A0A1Y1RR68)
  L-glutamate + ATP = L-glutamyl 5-phosphate + ADP [RHEA:14877]
Step 2 of 2: glutamate-5-semialdehyde dehydrogenase (EC 1.2.1.41). Genes: proA (A7979_01010, A0A1Y1RQP3)
  L-glutamate 5-semialdehyde + phosphate + NADP(+) = L-glutamyl 5-phosphate + NADPH + H(+) [RHEA:19541]

Sub-pathway: L-proline from L-glutamate 5-semialdehyde
Step 1 of 1: pyrroline-5-carboxylate reductase (EC 1.5.1.2). Genes: proC (A7979_03460, A0A1Y1RNG3)
  L-proline + NAD(+) = (S)-1-pyrroline-5-carboxylate + NADH + 2 H(+) [RHEA:14105]
  L-proline + NADP(+) = (S)-1-pyrroline-5-carboxylate + NADPH + 2 H(+) [RHEA:14109]
